External stimuli response > pathogen > effector-triggered immunity (ETI) network > RIN4-RPM1 immune signalling > RIN4-protein kinase (RIPK)
Oryza sativa Kitaake, MapMan bin assignment (PLAZA 5.0)

Identifier: 26.9.2.2.3
Parent bin: External stimuli response > pathogen > effector-triggered immunity (ETI) network > RIN4-RPM1 immune signalling

Genes assigned to this bin (1):
- OsKitaake03g061600
